# Glycerophospholipid metabolism - Chryseobacterium joostei
KEGG pathway cjt00564
Organism: Chryseobacterium joostei (Prokaryotes > Bacteria > Bacteroidota > Chryseobacterium)
Derived from the reference map by orthology, which does not show that the pathway is active here.
Class: Metabolism > Lipid metabolism

Phosphatidylethanolamine (PE) biosynthesis, PA => PS => PE (module M00093, complete in this genome)
Step 1: Phosphatidate => CDP-diacylglycerol. CTP + Phosphatidate <=> Diphosphate + CDP-diacylglycerol (R01799, EC 2.7.7.41). Catalysed by phosphatidate cytidylyltransferase: EG359_11475, EG359_15920.
Step 2: CDP-diacylglycerol => Phosphatidylserine. CDP-diacylglycerol + L-Serine <=> CMP + Phosphatidylserine (R01800, EC 2.7.8.8). Catalysed by CDP-diacylglycerol---serine O-phosphatidyltransferase: EG359_09950.
Step 3: Phosphatidylserine => Phosphatidylethanolamine. Phosphatidylserine <=> Phosphatidylethanolamine + CO2 (R02055, EC 4.1.1.65). Catalysed by phosphatidylserine decarboxylase: EG359_15925.

Further reactions
* 1,2-Diacyl-sn-glycerol => Phosphatidate. ATP + 1,2-Diacyl-sn-glycerol <=> ADP + Phosphatidate (R02240, EC 2.7.1.107). Catalysed by diacylglycerol kinase (ATP): EG359_05455.
* Phosphatidylcholine => Choline phosphate + 1,2-Diacyl-sn-glycerol. Phosphatidylcholine + H2O <=> 1,2-Diacyl-sn-glycerol + Choline phosphate (R01312, EC 3.1.4.3). Catalysed by phospholipase C: EG359_12825.
* sn-Glycero-3-phosphocholine => sn-Glycerol 3-phosphate + Choline. sn-Glycero-3-phosphocholine + H2O <=> Choline + sn-Glycerol 3-phosphate (R01030, EC 3.1.4.46). Catalysed by glycerophosphoryl diester phosphodiesterase: EG359_02875, EG359_20110.
* sn-Glycerol 3-phosphate <=> Glycerone phosphate. sn-Glycerol 3-phosphate + NAD+ <=> Glycerone phosphate + NADH + H+ (R00842, EC 1.1.1.94). Catalysed by glycerol-3-phosphate dehydrogenase (NAD(P)+): EG359_18920.
* 1-Acyl-sn-glycerol 3-phosphate => Phosphatidate. Phosphatidate + CoA <=> 1-Acyl-sn-glycerol 3-phosphate + Acyl-CoA (R02241, EC 2.3.1.51). Catalysed by 1-acyl-sn-glycerol-3-phosphate acyltransferase: EG359_18080.
* sn-Glycerol 3-phosphate <=> Glycerone phosphate. sn-Glycerol 3-phosphate + NADP+ <=> Glycerone phosphate + NADPH + H+ (R00844, EC 1.1.1.94). Catalysed by glycerol-3-phosphate dehydrogenase (NAD(P)+): EG359_18920.
* sn-Glycerol 3-phosphate <=> Glycerone phosphate. sn-Glycerol 3-phosphate + FAD <=> Glycerone phosphate + FADH2 (R00848, EC 1.1.5.3). Catalysed by glycerol-3-phosphate dehydrogenase: EG359_16820.
* sn-Glycerol 3-phosphate => CDP-glycerol. CTP + sn-Glycerol 3-phosphate <=> Diphosphate + CDP-glycerol (R00856, EC 2.7.7.39). Catalysed by glycerol-3-phosphate cytidylyltransferase: EG359_00255.
* Phosphatidylethanolamine => Ethanolamine phosphate + 1,2-Diacyl-sn-glycerol. Phosphatidylethanolamine + H2O <=> 1,2-Diacyl-sn-glycerol + Ethanolamine phosphate (R02052, EC 3.1.4.3). Catalysed by phospholipase C: EG359_12825.
* sn-Glycero-3-phosphoethanolamine => Ethanolamine + sn-Glycerol 3-phosphate. sn-Glycero-3-phosphoethanolamine + H2O <=> Ethanolamine + sn-Glycerol 3-phosphate (R01470, EC 3.1.4.46). Catalysed by glycerophosphoryl diester phosphodiesterase: EG359_02875, EG359_20110.
* CDP-diacylglycerol => Phosphatidylglycerophosphate. CDP-diacylglycerol + sn-Glycerol 3-phosphate <=> CMP + Phosphatidylglycerophosphate (R01801, EC 2.7.8.5). Catalysed by CDP-diacylglycerol---glycerol-3-phosphate 3-phosphatidyltransferase: EG359_09690.
* Phosphatidylglycerophosphate => Phosphatidylglycerol. Phosphatidylglycerophosphate + H2O <=> Phosphatidylglycerol + Orthophosphate (R02029, EC 3.1.3.27). Catalysed by phosphatidylglycerophosphatase C: EG359_20420.
* Phosphatidylglycerol => 1,2-Diacyl-sn-glycerol + 1,2-Diacyl-sn-glycerol. Phosphatidylglycerol + H2O <=> 1,2-Diacyl-sn-glycerol + sn-Glycerol 3-phosphate (R02027, EC 3.1.4.3). Catalysed by phospholipase C: EG359_12825.

Modules complete in this genome
* Phosphatidylethanolamine (PE) biosynthesis, PA => PS => PE (M00093)
